UMP biosynthesis via de novo pathway in Herpetosiphon aurantiacus DSM 785

Class: Pyrimidine metabolism. Proteins placed by automatic annotation (unreviewed entries).

Sub-pathway: (S)-dihydroorotate from bicarbonate
Step 1 of 3: carbamoyl-phosphate synthase (glutamine-hydrolyzing) (EC 6.3.5.5); glutaminase (EC 3.5.1.2). Genes: carA (Haur_4242, A9AXF4)
  hydrogencarbonate + L-glutamine + 2 ATP + H2O = carbamoyl phosphate + L-glutamate + 2 ADP + phosphate + 2 H(+) [RHEA:18633]
  L-glutamine + H2O = L-glutamate + NH4(+) [RHEA:15889]
Step 1 of 3: carbamoyl-phosphate synthase (glutamine-hydrolyzing) (EC 6.3.5.5); carbamoyl-phosphate synthase (ammonia) (EC 6.3.4.16). Genes: carB (Haur_0060, A9B4F5)
  hydrogencarbonate + L-glutamine + 2 ATP + H2O = carbamoyl phosphate + L-glutamate + 2 ADP + phosphate + 2 H(+) [RHEA:18633]
  hydrogencarbonate + NH4(+) + 2 ATP = carbamoyl phosphate + 2 ADP + phosphate + 2 H(+) [RHEA:18029]
Step 2 of 3: aspartate carbamoyltransferase (EC 2.1.3.2). Genes: pyrB (Haur_3992, A9AVM4)
  carbamoyl phosphate + L-aspartate = N-carbamoyl-L-aspartate + phosphate + H(+) [RHEA:20013]
Step 3 of 3: dihydroorotase (EC 3.5.2.3). Genes: pyrC (Haur_4100, A9AWH3)
  (S)-dihydroorotate + H2O = N-carbamoyl-L-aspartate + H(+) [RHEA:24296]

Sub-pathway: orotate from (S)-dihydroorotate (quinone route)
Step 1 of 1: dihydroorotate dehydrogenase (quinone) (EC 1.3.5.2). Genes: pyrD (Haur_4359, A9AYV1)
  (S)-dihydroorotate + a quinone = orotate + a quinol [RHEA:30187]

Sub-pathway: UMP from orotate
Step 1 of 2: orotate phosphoribosyltransferase (EC 2.4.2.10). Genes: pyrE (Haur_2888, A9B2S5)
  orotidine 5'-phosphate + diphosphate = orotate + 5-phospho-alpha-D-ribose 1-diphosphate [RHEA:10380]
